Lipoprotein biosynthesis (N-acyl transfer) in Anaeromyxobacter diazotrophicus

Class: Protein modification. Proteins placed by automatic annotation (unreviewed entries).

Member: apolipoprotein N-acyltransferase (EC 2.3.1.269). Genes: lnt (AMYX_09390, A0A7I9VJ69)
  N-terminal S-1,2-diacyl-sn-glyceryl-L-cysteinyl-[lipoprotein] + a glycerophospholipid = N-acyl-S-1,2-diacyl-sn-glyceryl-L-cysteinyl-[lipoprotein] + a 2-acyl-sn-glycero-3-phospholipid + H(+) [RHEA:48228]
